GMP biosynthesis in Nocardia macrotermitis

Class: Purine metabolism. Proteins placed by automatic annotation (unreviewed entries).

Sub-pathway: GMP from XMP (L-Gln route)
Step 1 of 1: GMP synthase (glutamine-hydrolyzing) (EC 6.3.5.2). Genes: guaA (NRB20_20890, A0A7K0CZV5)
  XMP + L-glutamine + ATP + H2O = GMP + L-glutamate + AMP + diphosphate + 2 H(+) [RHEA:11680]
